KBase model GCF_000015205.1: Lipopolysaccharide Biosynthesis / Recycling
Organism: Pyrobaculum islandicum DSM 4184
10 reactions.
The model file names no subsystems; reactions are grouped by the subsystem or pathway that their identifiers have in BiGG, VMH, KEGG or MetaCyc, so a group may be only a fragment of its pathway.

- ATP + heptosyl-heptosyl-kdo2-lipidA -> ADP + 4 H+ + phospho-heptosyl-heptosyl-kdo2-lipidA in the cytosol. LPS heptose kinase I (LPS core synthesis), no gene assigned.
- ADP-L-glycero-D-manno-heptose + phospho-heptosyl-heptosyl-kdo2-lipidA -> ADP + heptosyl-phospho-heptosyl-heptosyl-kdo2-lipidA in the cytosol. heptosyltransferase III (LPS core synthesis), no gene assigned.
- ATP + heptosyl-phospho-heptosyl-heptosyl-kdo2-lipidA -> ADP + H+ + phospho-heptosyl-phospho-heptosyl-heptosyl-kdo2-lipidA in the cytosol. LPS heptose kinase II (LPS core synthesis), no gene assigned.
- CMP-KDO + phospho-heptosyl-phospho-heptosyl-heptosyl-kdo2-lipidA -> CMP + H+ + kdo-phospho-heptosyl-phospho-heptosyl-heptosyl-kdo2-lipidA in the cytosol. 3-deoxy-D-manno-octulosonic acid transferase III (LPS core biosynthesis), no gene assigned.
- 4 H+ + dTDP-rhamnose + kdo-phospho-heptosyl-phospho-heptosyl-heptosyl-kdo2-lipidA -> dTDP + inner core oligosaccharide lipid A in the cytosol. rhamnosyltransferase I (LPS core biosynthesis), no gene assigned.
- UDP-glucose + inner core oligosaccharide lipid A -> UDP + 4 H+ + glucosyl-inner core oligosaccharide lipid A in the cytosol. glucosyltransferase I (LPS core synthesis), no gene assigned.
- UDP-glucose + glucosyl-inner core oligosaccharide lipid A -> UDP + galactosyl-glucosyl-inner core oligosaccharide lipid A in the cytosol. galactosyltransferase I (LPS core synthesis), no gene assigned.
- UDP-glucose + galactosyl-glucosyl-inner core oligosaccharide lipid A -> UDP + glucosyl-galactosyl-glucosyl-inner core oligosaccharide lipid A in the cytosol. glucosyltransferase II (LPS core synthesis), no gene assigned.
- UDP-glucose + glucosyl-galactosyl-glucosyl-inner core oligosaccharide lipid A -> UDP + glucosyl-glucosyl-galactosyl-glucosyl-inner core oligosaccharide lipid A in the cytosol. glucosyltransferase III (LPS core synthesis), no gene assigned.
- ADP-L-glycero-D-manno-heptose + glucosyl-glucosyl-galactosyl-glucosyl-inner core oligosaccharide lipid A -> ADP + core oligosaccharide lipid A in the cytosol. heptosyltransferase IV (LPS core synthesis), no gene assigned.